One subsystem of EMBL GEMs Pediococcus argentinicus DSM 23026, a genome-scale metabolic model of Pediococcus argentinicus DSM 23026: 11 reactions and 8 genes.
The model file names no subsystems; reactions are grouped by the subsystem or pathway that their identifiers have in BiGG, VMH, KEGG or MetaCyc, so a group may be only a fragment of its pathway.

1. Aminoimidazole riboside kinase
   ATP + Aminoimidazole-riboside -> ADP + 5-amino-1-(5-phospho-D-ribosyl)imidazole + H+  (cytosol)

2. CTP synthase (glutamine), EC 6.3.4.2
   ATP + L-Glutamine + H2O + UTP -> ADP + CTP + L-Glutamate + 2 H+ + Phosphate  (cytosol)
   Genes: WP_057799573.1

3. Phosphoribosylaminoimidazolesuccinocarboxamide synthase, EC 6.3.2.6
   5-amino-1-(5-phospho-D-ribosyl)imidazole-4-carboxylate + L-Aspartate + ATP -> (S)-2-[5-Amino-1-(5-phospho-D-ribosyl)imidazole-4-carboxamido]succinate + ADP + H+ + Phosphate  (cytosol)

4. Adenylosuccinate lyase, EC 4.3.2.2
   (S)-2-[5-Amino-1-(5-phospho-D-ribosyl)imidazole-4-carboxamido]succinate <-> 5-Amino-1-(5-Phospho-D-ribosyl)imidazole-4-carboxamide + Fumarate  (cytosol)
   Genes: WP_057800270.1

5. Adenylsuccinate lyase, EC 4.3.2.2
   N6-(1,2-Dicarboxyethyl)-AMP <-> AMP + Fumarate  (cytosol)
   Genes: WP_057800270.1

6. Adenylosuccinate synthase, EC 6.3.4.4
   L-Aspartate + GTP + IMP -> N6-(1,2-Dicarboxyethyl)-AMP + GDP + 2 H+ + Phosphate  (cytosol)
   Genes: WP_057800271.1

7. Guanylate kinase  GMPdATP, EC 2.7.4.8
   DATP + GMP <-> DADP + GDP  (cytosol)
   Genes: WP_057798234.1 or WP_057799366.1

8. GMP reductase, EC 1.7.1.7
   GMP + 2 H+ + NADPH -> IMP + NADP+ + Ammonium  (cytosol)
   Genes: WP_057798737.1

9. IMP cyclohydrolase, EC 3.5.4.10
   H2O + IMP <-> 5-Formamido-1-(5-phospho-D-ribosyl)imidazole-4-carboxamide  (cytosol)

10. IMP dehydrogenase, EC 1.1.1.205
   H2O + IMP + NAD+ -> H+ + NADH + Xanthosine 5'-phosphate  (cytosol)
   Genes: WP_057798066.1

11. GMP synthase, EC 6.3.5.2
   ATP + L-Glutamine + H2O + Xanthosine 5'-phosphate -> AMP + L-Glutamate + GMP + 2 H+ + Diphosphate  (cytosol)
   Genes: WP_057800471.1

Genes: WP_057800270.1, WP_057800271.1, WP_057799573.1, WP_057798234.1, WP_057799366.1, WP_057798737.1, WP_057800471.1, WP_057798066.1

Subsystem: Purine and Pyrimidine Biosynthesis